Fructose and mannose metabolism - Acyrthosiphon pisum (pea aphid)
KEGG pathway api00051
Organism: Acyrthosiphon pisum (pea aphid) (Eukaryotes > Animals > Insects > other Insecta)
Genes are placed on KEGG's reference pathway by orthology. The organism may not use every step.
Class: Metabolism > Carbohydrate metabolism

GDP-Man biosynthesis, Man => GDP-Man (module M01015, complete in this genome):
1. D-Mannose => D-Mannose 6-phosphate. ATP + D-Mannose <=> ADP + D-Mannose 6-phosphate (R01326, EC 2.7.1.1). Catalysed by hexokinase: 100158700, 100161919, Hex-A (100169524).
2. D-Mannose 6-phosphate <=> D-Mannose 1-phosphate (R01818, EC 5.4.2.8). Catalysed by phosphomannomutase: Pmm2 (100164437).
3. D-Mannose 1-phosphate => GDP-mannose. GTP + D-Mannose 1-phosphate <=> Diphosphate + GDP-mannose (R00885, EC 2.7.7.13). Catalysed by mannose-1-phosphate guanylyltransferase: Gmppb (100164461), Gmppa (100169009).

GDP-L-Fuc biosynthesis, GDP-Man => GDP-L-Fuc (module M01016, complete in this genome):
1. GDP-mannose => GDP-4-dehydro-6-deoxy-D-mannose. GDP-mannose <=> GDP-4-dehydro-6-deoxy-D-mannose + H2O (R00888, EC 4.2.1.47). Catalysed by GDPmannose 4,6-dehydratase: 100163729, 100168839.
2. GDP-4-dehydro-6-deoxy-D-mannose => GDP-L-fucose. GDP-L-fucose + NADP+ <=> GDP-4-dehydro-6-deoxy-D-mannose + NADPH + H+ (R05692, EC 1.1.1.271). Catalysed by GDP-L-fucose synthase: Gmer (100166652).

Further reactions:
D-Fructose 6-phosphate <=> D-Mannose 6-phosphate. D-Mannose 6-phosphate <=> D-Fructose 6-phosphate (R00772, EC 5.3.1.8). Catalysed by mannose-6-phosphate isomerase: Mpi (100158749).
D-Fructose => D-Fructose 6-phosphate. ATP + D-Fructose <=> ADP + D-Fructose 6-phosphate (R00760, EC 2.7.1.1). Catalysed by hexokinase: 100158700, 100161919, Hex-A.
D-Fructose 6-phosphate => D-Fructose 1,6-bisphosphate. ATP + D-Fructose 6-phosphate <=> ADP + D-Fructose 1,6-bisphosphate (R00756, EC 2.7.1.11). Catalysed by 6-phosphofructokinase 1: 100159683, Pfk (100160659).
D-Fructose 1,6-bisphosphate => D-Fructose 6-phosphate. D-Fructose 1,6-bisphosphate + H2O <=> D-Fructose 6-phosphate + Orthophosphate (R00762, EC 3.1.3.11). Catalysed by fructose-1,6-bisphosphatase I: 100161475, 100570401.
D-Fructose 1,6-bisphosphate <=> D-Glyceraldehyde 3-phosphate. D-Fructose 1,6-bisphosphate <=> Glycerone phosphate + D-Glyceraldehyde 3-phosphate (R01068, EC 4.1.2.13). Catalysed by fructose-bisphosphate aldolase, class I: Ald1 (100166128).
D-Glyceraldehyde 3-phosphate <=> Glycerone phosphate (R01015, EC 5.3.1.1). Catalysed by triosephosphate isomerase (TIM): Tpi (100165804).
beta-D-Fructose 2,6-bisphosphate => D-Fructose 6-phosphate. beta-D-Fructose 2,6-bisphosphate + H2O <=> D-Fructose 6-phosphate + Orthophosphate (R00763, EC 3.1.3.46). Catalysed by 6-phosphofructo-2-kinase / fructose-2,6-biphosphatase 3: 100160559.
D-Fructose 1-phosphate <=> Glycerone phosphate + D-Glyceraldehyde (R02568, EC 4.1.2.13). Catalysed by fructose-bisphosphate aldolase, class I: Ald1.
beta-D-Fructose 2,6-bisphosphate => beta-D-Fructose 6-phosphate. beta-D-Fructose 2,6-bisphosphate + H2O <=> beta-D-Fructose 6-phosphate + Orthophosphate (R02731, EC 3.1.3.46). Catalysed by 6-phosphofructo-2-kinase / fructose-2,6-biphosphatase 3: 100160559.
D-Sorbitol <=> D-Fructose. D-Sorbitol + NAD+ <=> D-Fructose + NADH + H+ (R00875, EC 1.1.1.14). Catalysed by L-iditol 2-dehydrogenase: 100159783, 115033063.
D-Sorbitol <=> alpha-D-Glucose. D-Sorbitol + NADP+ <=> alpha-D-Glucose + NADPH + H+ (R01787, EC 1.1.1.21). Catalysed by aldehyde reductase: 100164695, 100165768.

Modules complete in this genome:
GDP-L-Fuc biosynthesis, GDP-Man => GDP-L-Fuc (M01016)
GDP-Man biosynthesis, Man => GDP-Man (M01015)
GDP-Man biosynthesis, Fru-6P => GDP-Man (M01000)
